Coenzyme A biosynthesis in Thermococcus siculi

Class: Cofactor biosynthesis. Proteins placed by automatic annotation (unreviewed entries).

Sub-pathway: CoA from (R)-pantothenate
Step 3 of 5: phosphopantothenoylcysteine decarboxylase (EC 4.1.1.36); phosphopantothenate--cysteine ligase (CTP) (EC 6.3.2.5). Genes: coaBC (A3L11_08925, A0A2Z2MNY7)
  N-[(R)-4-phosphopantothenoyl]-L-cysteine + H(+) = (R)-4'-phosphopantetheine + CO2 [RHEA:16793]
  (R)-4'-phosphopantothenate + L-cysteine + CTP = N-[(R)-4-phosphopantothenoyl]-L-cysteine + CMP + diphosphate + H(+) [RHEA:19397]
Step 4 of 5: pantetheine-phosphate adenylyltransferase (EC 2.7.7.3). Genes: coaD (A3L11_02515, A0A2Z2MVA6)
  (R)-4'-phosphopantetheine + ATP + H(+) = 3'-dephospho-CoA + diphosphate [RHEA:19801]

Not placed at a step:
Member: 3-methyl-2-oxobutanoate hydroxymethyltransferase (EC 2.1.2.11). Genes: panB (A3L11_08410, A0A2Z2MN44)
  (6R)-5,10-methylene-5,6,7,8-tetrahydrofolate + 3-methyl-2-oxobutanoate + H2O = 2-dehydropantoate + (6S)-5,6,7,8-tetrahydrofolate [RHEA:11824]
Member: 2-dehydropantoate 2-reductase (EC 1.1.1.169). Genes: A3L11_01475 (A0A2Z2MK21)
  (R)-pantoate + NADP(+) = 2-dehydropantoate + NADPH + H(+) [RHEA:16233]
  (R)-pantoate + NAD(+) = 2-dehydropantoate + NADH + H(+) [RHEA:61292]
Member: aspartate 1-decarboxylase (EC 4.1.1.11). Genes: mfnA (A3L11_02945, A0A2Z2MKA9)
  L-aspartate + H(+) = beta-alanine + CO2 [RHEA:19497]
Member: 4-phosphopantoate--beta-alanine ligase (EC 6.3.2.36). Genes: A3L11_00455 (A0A2Z2MHE5)
  (R)-4-phosphopantoate + beta-alanine + ATP = (R)-4'-phosphopantothenate + AMP + diphosphate + H(+) [RHEA:27930]
Member: pantoate kinase (EC 2.7.1.169). Genes: A3L11_01860 (A0A2Z2MK85)
  (R)-pantoate + ATP = (R)-4-phosphopantoate + ADP + H(+) [RHEA:28246]
Member: GTP-dependent dephospho-CoA kinase (EC 2.7.1.237). Genes: A3L11_03960 (A0A2Z2MJ15)
  3'-dephospho-CoA + GTP = GDP + CoA + H(+) [RHEA:61156]
